Nucleotide Salvage Pathway in Aquimarina muelleri DSM 19832
Subsystem of EMBL GEMs Aquimarina muelleri DSM 19832, a genome-scale metabolic model of Aquimarina muelleri DSM 19832. It holds 91 reactions and 39 genes.
The model file names no subsystems; reactions are grouped by the subsystem or pathway that their identifiers have in BiGG, VMH, KEGG or MetaCyc, so a group may be only a fragment of its pathway.

1. Adenylate kinase (ADK1), EC 2.7.4.3
   AMP + ATP ⇌ 2 ADP  (cytosol)
   Genes: WP_081414563.1

2. Adentylate kinase (GTP) (ADK3), EC 2.7.4.4
   AMP + GTP ⇌ ADP + GDP  (cytosol)
   Genes: WP_081414563.1

3. Ap4A synthetase (AP4AS), EC 2.7.7
   2 ATP + H+ → P1,P4-Bis(5'-adenosyl) tetraphosphate + Diphosphate  (cytosol)
   Genes: WP_027410891.1

4. Ap4A hydrolase (AP4AH), EC 3.6.1.41
   P1,P4-Bis(5'-adenosyl) tetraphosphate + H2O → 2 ADP + 2 H+  (cytosol)

5. ATP amine hydrolysis (spontaneous) (ATPHs), EC 3.5.4.18
   ATP + H+ + H2O → ITP + Ammonium  (cytosol)
   Genes: none (spontaneous)

6. Adentylate kinase (ITP) (ADK4)
   AMP + ITP ⇌ ADP + IDP  (cytosol)
   Genes: WP_081414563.1

7. Nucleoside-triphosphatase (ITP) (NTP10), EC 3.6.1.5
   H2O + ITP → H+ + IDP + Phosphate  (cytosol)
   Genes: WP_027410973.1

8. Nucleoside triphosphate pyrophosphorylase (itp) (NTPP9), EC 3.6.1.8
   H2O + ITP → H+ + IMP + Diphosphate  (cytosol)
   Genes: WP_027411257.1 or WP_027411690.1

9. 5'-nucleotidase (IMP) (NTD11), EC 3.1.3.5
   H2O + IMP → Inosine + Phosphate  (cytosol)
   Genes: WP_027411392.1 or WP_035087413.1

10. Purine-nucleoside phosphorylase (Inosine) (PUNP5), EC 2.4.2.15
   Inosine + Phosphate ⇌ Hypoxanthine + Alpha-D-Ribose 1-phosphate  (cytosol)
   Genes: WP_027412207.1 or WP_027412592.1

11. Hypoxanthine dehydrogenase (HXAND), EC 1.17.1.4
   H2O + Hypoxanthine + Nicotinamide adenine dinucleotide → H+ + Nicotinamide adenine dinucleotide - reduced + Xanthine  (cytosol)
   Genes: WP_027413188.1

12. Purine-nucleoside phosphorylase (Xanthosine) (PUNP7), EC 2.4.2.1
   Phosphate + Xanthosine ⇌ Alpha-D-Ribose 1-phosphate + Xanthine  (cytosol)
   Genes: WP_027412207.1 or WP_027412592.1

13. Purine-nucleoside phosphorylase (Adenosine) (PUNP1), EC 2.4.2.1
   Adenosine + Phosphate ⇌ Adenine + Alpha-D-Ribose 1-phosphate  (cytosol)
   Genes: WP_027412207.1 or WP_027412592.1

14. Adenine deaminase (ADD), EC 3.5.4.2
   Adenine + H+ + H2O → Hypoxanthine + Ammonium  (cytosol)
   Genes: WP_027413847.1

15. Purine-nucleoside phosphorylase (Deoxyinosine) (PUNP6), EC 2.4.2.4
   Deoxyinosine + Phosphate ⇌ 2-Deoxy-D-ribose 1-phosphate + Hypoxanthine  (cytosol)
   Genes: WP_027412207.1 or WP_027412592.1

16. Deoxyuridine phosphorylase (DURIPP), EC 2.4.2.4
   Deoxyuridine + Phosphate ⇌ 2-Deoxy-D-ribose 1-phosphate + Uracil  (cytosol)
   Genes: WP_027412207.1

17. Purine-nucleoside phosphorylase (Deoxyadenosine) (PUNP2), EC 2.4.2.1
   Deoxyadenosine + Phosphate ⇌ 2-Deoxy-D-ribose 1-phosphate + Adenine  (cytosol)
   Genes: WP_027412207.1 or WP_027412592.1

18. Purine-nucleoside phosphorylase (Deoxyguanosine) (PUNP4), EC 2.4.2.4
   Deoxyguanosine + Phosphate ⇌ 2-Deoxy-D-ribose 1-phosphate + Guanine  (cytosol)
   Genes: WP_027412207.1 or WP_027412592.1

19. Guanine deaminase (GUAD), EC 3.5.4.3
   Guanine + H+ + H2O → Ammonium + Xanthine  (cytosol)
   Genes: WP_027411877.1

20. Xanthine dehydrogenase (XAND), EC 1.17.1.4
   H2O + Nicotinamide adenine dinucleotide + Xanthine → H+ + Nicotinamide adenine dinucleotide - reduced + Urate  (cytosol)
   Genes: WP_027413188.1

21. Purine-nucleoside phosphorylase (Guanosine) (PUNP3), EC 2.4.2.15
   Guanosine + Phosphate ⇌ Guanine + Alpha-D-Ribose 1-phosphate  (cytosol)
   Genes: WP_027412207.1 or WP_027412592.1

22. Pyrimidine-nucleoside phosphorylase (uracil) (PYNP2r), EC 2.4.2.3
   Phosphate + Uridine ⇌ Alpha-D-Ribose 1-phosphate + Uracil  (cytosol)
   Genes: WP_027412744.1

23. Uracil phosphoribosyltransferase (UPPRT), EC 2.4.2.9
   5-Phospho-alpha-D-ribose 1-diphosphate + Uracil → Diphosphate + UMP  (cytosol)
   Genes: WP_027411141.1 or WP_027412905.1 or WP_027414111.1

24. 5'-nucleotidase (UMP) (NTD2), EC 3.1.3.5
   H2O + UMP → Phosphate + Uridine  (cytosol)
   Genes: WP_027411392.1 or WP_035087412.1 or WP_035087413.1 or WP_035087571.1

25. Uridine kinase  ATPUridine (URIK1), EC 2.7.1.48
   ATP + Uridine → ADP + H+ + UMP  (cytosol)
   Genes: WP_027412414.1

26. UMP kinase (UMPK), EC 2.7.4.4
   ATP + UMP ⇌ ADP + UDP  (cytosol)
   Genes: WP_027411431.1 or WP_027412697.1

27. Uridine kinase (GTP:Uridine) (URIK2), EC 2.7.1.48
   GTP + Uridine → GDP + H+ + UMP  (cytosol)
   Genes: WP_027412414.1

28. Cytidylate kinase (CMP) (CYTK1), EC 2.7.4.25
   ATP + CMP ⇌ ADP + CDP  (cytosol)
   Genes: WP_027412697.1

29. Nucleoside-diphosphate kinase (ATP:CDP) (NDPK3), EC 2.7.4.6
   ATP + CDP ⇌ ADP + CTP  (cytosol)
   Genes: WP_027412383.1

30. Nucleoside-triphosphatase (CTP) (NTP5), EC 3.6.1.5
   CTP + H2O → CDP + H+ + Phosphate  (cytosol)
   Genes: WP_027410973.1

31. Pyruvate kinase(4) (PYK4), EC 2.7.1.40
   CDP + H+ + Phosphoenolpyruvate → CTP + Pyruvate  (cytosol)
   Genes: WP_027411815.1

32. Nucleoside triphosphate pyrophosphorylase (ctp) (NTPP4), EC 3.6.1.8
   CTP + H2O → CMP + H+ + Diphosphate  (cytosol)
   Genes: WP_027411257.1

33. Ribonucleoside triphosphate reductase  CTP (RNTR3), EC 1.17.4.2
   CTP + Reduced thioredoxin → DCTP + H2O + Oxidized thioredoxin  (cytosol)
   Genes: WP_027414336.1

34. Nucleoside-diphosphate kinase (ATP:dCDP) (NDPK7), EC 2.7.4.6
   ATP + DCDP ⇌ ADP + DCTP  (cytosol)
   Genes: WP_027412383.1

35. Nucleoside triphosphate pyrophosphorylase (dctp) (NTPP3), EC 3.6.1.65
   DCTP + H2O → DCMP + H+ + Diphosphate  (cytosol)
   Genes: WP_027411257.1

36. Cytidylate kinase (dCMP) (CYTK2), EC 2.7.4.25
   ATP + DCMP ⇌ ADP + DCDP  (cytosol)
   Genes: WP_027412697.1

37. 5'-nucleotidase (dCMP) (NTD3), EC 3.1.3.89
   DCMP + H2O → Deoxycytidine + Phosphate  (cytosol)
   Genes: WP_027411392.1 or WP_035087412.1

38. Deoxycytidine deaminase (DCYTD), EC 3.5.4.5
   Deoxycytidine + H+ + H2O → Deoxyuridine + Ammonium  (cytosol)
   Genes: WP_027412039.1

39. Deoxyuridine kinase (ATP:Deoxyuridine) (DURIK1), EC 2.7.1.21
   ATP + Deoxyuridine → ADP + DUMP + H+  (cytosol)
   Genes: WP_027411846.1

40. 5'-nucleotidase (dUMP) (NTD1), EC 3.1.3.89
   DUMP + H2O → Deoxyuridine + Phosphate  (cytosol)
   Genes: WP_027411392.1 or WP_035087412.1 or WP_035087571.1

41. Thymidylate synthase (TMDS), EC 2.1.1.45
   DUMP + 5,10-Methylenetetrahydrofolate → 7,8-Dihydrofolate + DTMP  (cytosol)
   Genes: WP_027410921.1

42. DTMP kinase (DTMPK), EC 2.7.4.9
   ATP + DTMP ⇌ ADP + DTDP  (cytosol)

43. Nucleoside-diphosphate kinase (ATP:dTDP) (NDPK4), EC 2.7.4.6
   ATP + DTDP ⇌ ADP + DTTP  (cytosol)
   Genes: WP_027412383.1

44. Nucleoside triphosphate pyrophosphorylase (dttp) (NTPP7), EC 3.6.1.19
   DTTP + H2O → DTMP + H+ + Diphosphate  (cytosol)
   Genes: WP_027411257.1

45. 5'-nucleotidase (dTMP) (NTD5), EC 3.1.3.89
   DTMP + H2O → Phosphate + Thymidine  (cytosol)
   Genes: WP_027411392.1 or WP_035087412.1 or WP_035087571.1

46. Thymidine kinase (ATP:thymidine) (TMDK1), EC 2.7.1.21
   ATP + Thymidine → ADP + DTMP + H+  (cytosol)
   Genes: WP_027411846.1

47. Uridylate kinase (dUMP) (URIDK2r), EC 2.7.4.9
   ATP + DUMP ⇌ ADP + DUDP  (cytosol)
   Genes: WP_027412697.1

48. Nucleoside-diphosphate kinase (ATP:dUDP) (NDPK6), EC 2.7.4.6
   ATP + DUDP ⇌ ADP + DUTP  (cytosol)
   Genes: WP_027412383.1

49. DUTP diphosphatase (DUTPDP), EC 3.6.1.23
   DUTP + H2O → DUMP + H+ + Diphosphate  (cytosol)
   Genes: WP_027413509.1

50. Ribonucleoside-diphosphate reductase (CDP) (RNDR3), EC 1.17.4.1
   CDP + Reduced thioredoxin → DCDP + H2O + Oxidized thioredoxin  (cytosol)
   Genes: WP_027412223.1 or (WP_027412481.1 and WP_027412482.1)

51. GTP diphosphohydrolase (GTPH1), EC 3.6.1.5
   GTP + 2 H2O → GMP + 2 H+ + 2 Phosphate  (cytosol)
   Genes: WP_035088309.1

52. Guanylate kinase (GMP:ATP) (GK1), EC 2.7.4.8
   ATP + GMP ⇌ ADP + GDP  (cytosol)
   Genes: WP_027413527.1

53. 5'-nucleotidase (GMP) (NTD9), EC 3.1.3.5
   GMP + H2O → Guanosine + Phosphate  (cytosol)
   Genes: WP_027411392.1 or WP_035087412.1 or WP_035087413.1

54. GTP amine hydrolysis (spontaneous) (GTPHs)
   GTP + H+ + H2O → Ammonium + XTP  (cytosol)
   Genes: none (spontaneous)

55. Nucleoside triphosphate pyrophosphorylase (xtp) (NTPP11), EC 3.6.1.66
   H2O + XTP → H+ + Diphosphate + Xanthosine 5'-phosphate  (cytosol)
   Genes: WP_027411690.1

56. 5'-nucleotidase (XMP) (NTD10), EC 3.1.3.5
   H2O + Xanthosine 5'-phosphate → Phosphate + Xanthosine  (cytosol)
   Genes: WP_027411392.1 or WP_035087412.1 or WP_035087413.1

57. Nucleoside-diphosphate kinase (ATP:GDP) (NDPK1), EC 2.7.4.6
   ATP + GDP ⇌ ADP + GTP  (cytosol)
   Genes: WP_027412383.1

58. Nucleoside-diphosphate kinase (ATP:UDP) (NDPK2), EC 2.7.4.6
   ATP + UDP ⇌ ADP + UTP  (cytosol)
   Genes: WP_027412383.1

59. Nucleoside triphosphate pyrophosphorylase (utp) (NTPP8), EC 3.6.1.8
   H2O + UTP → H+ + Diphosphate + UMP  (cytosol)
   Genes: WP_027411257.1

60. Ribonucleoside triphosphate reductase  UTP (RNTR4), EC 1.17.4.2
   Reduced thioredoxin + UTP → DUTP + H2O + Oxidized thioredoxin  (cytosol)
   Genes: WP_027414336.1

61. Nicotinate-nucleotide adenylyltransferase (NNATr), EC 2.7.7.18
   ATP + H+ + Nicotinate D-ribonucleotide ⇌ Deamino-NAD+ + Diphosphate  (cytosol)
   Genes: WP_027413526.1

62. 5'-nucleotidase (CMP) (NTD4), EC 3.1.3.91
   CMP + H2O → Cytidine + Phosphate  (cytosol)
   Genes: WP_027411392.1 or WP_035087412.1 or WP_035087413.1

63. Cytidine deaminase (CYTD), EC 3.5.4.5
   Cytidine + H+ + H2O → Ammonium + Uridine  (cytosol)
   Genes: WP_027412039.1

64. ATP:cytidine 5'-phosphotransferase (CYTDK1), EC 2.7.1.48
   ATP + Cytidine → ADP + CMP + H+  (cytosol)
   Genes: WP_027412414.1

65. Cytidine kinase (GTP) (CYTDK2), EC 2.7.1.48
   Cytidine + GTP → CMP + GDP + H+  (cytosol)
   Genes: WP_027412414.1

66. 5'-nucleotidase (AMP) (NTD7), EC 3.1.3.5
   AMP + H2O → Adenosine + Phosphate  (cytosol)
   Genes: WP_027411392.1 or WP_035087412.1 or WP_035087413.1

67. Adenosine deaminase (ADA), EC 3.5.4.4
   Adenosine + H+ + H2O → Inosine + Ammonium  (cytosol)
   Genes: WP_027411282.1

68. Adenosine kinase (ADNK1), EC 2.7.1.74
   Adenosine + ATP → ADP + AMP + H+  (cytosol)
   Genes: WP_027410939.1 or WP_027411824.1 or WP_081414563.1

69. Nucleoside-triphosphatase (GTP) (NTP3), EC 3.6.5.6
   GTP + H2O → GDP + H+ + Phosphate  (cytosol)
   Genes: WP_027410973.1

70. Nucleoside triphosphate pyrophosphorylase (gtp) (NTPP2), EC 3.6.1.8
   GTP + H2O → GMP + H+ + Diphosphate  (cytosol)
   Genes: WP_027411257.1

71. Nucleoside triphosphate pyrophosphorylase (atp) (NTPP6), EC 3.6.1.8
   ATP + H2O → AMP + H+ + Diphosphate  (cytosol)
   Genes: WP_027411257.1

72. Pyruvate kinase(2) (PYK2), EC 2.7.1.40
   H+ + Phosphoenolpyruvate + UDP → Pyruvate + UTP  (cytosol)
   Genes: WP_027411815.1

73. Pyruvate kinase(3) (PYK3), EC 2.7.1.40
   GDP + H+ + Phosphoenolpyruvate → GTP + Pyruvate  (cytosol)
   Genes: WP_027411815.1

74. Ribonucleoside-diphosphate reductase (ADP) (RNDR1), EC 1.17.4.1
   ADP + Reduced thioredoxin → DADP + H2O + Oxidized thioredoxin  (cytosol)
   Genes: WP_027412223.1 or (WP_027412481.1 and WP_027412482.1)

75. Deoxyadenylate kinase (DADK), EC 2.7.4.3
   ATP + DAMP ⇌ ADP + DADP  (cytosol)
   Genes: WP_027411272.1 or WP_081414563.1

76. Nucleoside-diphosphate kinase (ATP:dADP) (NDPK8), EC 2.7.4.6
   ATP + DADP ⇌ ADP + DATP  (cytosol)
   Genes: WP_027412383.1

77. DATP amine hydrolysis (spontaneous) (DATPHs)
   DATP + H+ + H2O → DITP + Ammonium  (cytosol)
   Genes: none (spontaneous)

78. Nucleoside triphosphate pyrophosphorylase (ditp) (NTPP10), EC 3.6.1.66
   DITP + H2O → DIMP + H+ + Diphosphate  (cytosol)
   Genes: WP_027411257.1 or WP_027411690.1

79. 5'-nucleotidase (dIMP) (NTD12)
   DIMP + H2O → Deoxyinosine + Phosphate  (cytosol)
   Genes: WP_027411392.1

80. Nucleoside triphosphate pyrophosphorylase (datp) (NTPP5), EC 3.6.1.19
   DATP + H2O → DAMP + H+ + Diphosphate  (cytosol)
   Genes: WP_027411257.1

81. 5'-nucleotidase (dAMP) (NTD6), EC 3.1.3.89
   DAMP + H2O → Deoxyadenosine + Phosphate  (cytosol)
   Genes: WP_027411392.1 or WP_035087412.1

82. Deoxyadenosine deaminase (DADA), EC 3.5.4.4
   Deoxyadenosine + H+ + H2O → Deoxyinosine + Ammonium  (cytosol)
   Genes: WP_027411282.1

83. Ribonucleoside-diphosphate reductase (GDP) (RNDR2), EC 1.17.4.1
   GDP + Reduced thioredoxin → DGDP + H2O + Oxidized thioredoxin  (cytosol)
   Genes: WP_027412223.1 or (WP_027412481.1 and WP_027412482.1)

84. Deoxyguanylate kinase (dGMP:ATP) (DGK1), EC 2.7.4.8
   ATP + DGMP ⇌ ADP + DGDP  (cytosol)
   Genes: WP_027413527.1

85. Nucleoside-diphosphate kinase (ATP:dGDP) (NDPK5), EC 2.7.4.6
   ATP + DGDP ⇌ ADP + DGTP  (cytosol)
   Genes: WP_027412383.1

86. Nucleoside triphosphate pyrophosphorylase (dgtp) (NTPP1), EC 3.6.1.19
   DGTP + H2O → DGMP + H+ + Diphosphate  (cytosol)
   Genes: WP_027411257.1

87. 5'-nucleotidase (dGMP) (NTD8), EC 3.1.3.89
   DGMP + H2O → Deoxyguanosine + Phosphate  (cytosol)
   Genes: WP_027411392.1 or WP_035087412.1

88. Nucleoside triphosphate tripolyhydrolase (NTPTP1), EC 3.1.5.1
   DGTP + H2O → Deoxyguanosine + Inorganic triphosphate  (cytosol)
   Genes: WP_027412480.1

89. Ribonucleoside-diphosphate reductase (UDP) (RNDR4), EC 1.17.4.1
   Reduced thioredoxin + UDP → DUDP + H2O + Oxidized thioredoxin  (cytosol)
   Genes: WP_027412223.1 or (WP_027412481.1 and WP_027412482.1)

90. Ribonucleoside triphosphate reductase  ATP (RNTR1), EC 1.17.4.2
   ATP + Reduced thioredoxin → DATP + H2O + Oxidized thioredoxin  (cytosol)
   Genes: WP_027414336.1

91. Ribonucleoside triphosphate reductase  GTP (RNTR2), EC 1.17.4.2
   GTP + Reduced thioredoxin → DGTP + H2O + Oxidized thioredoxin  (cytosol)
   Genes: WP_027414336.1

Genes: WP_027411282.1, WP_027413847.1, WP_081414563.1, WP_027410939.1, WP_027411824.1, WP_027410891.1, WP_027412039.1, WP_027412414.1, WP_027412697.1, WP_027411272.1, WP_027413527.1, WP_027411846.1, WP_027412207.1, WP_027413509.1, WP_035088309.1, WP_027411877.1, WP_027413188.1, WP_027412383.1, WP_027413526.1, WP_027411392.1, WP_035087412.1, WP_035087571.1, WP_035087413.1, WP_027410973.1, WP_027411257.1, WP_027411690.1, WP_027412480.1, WP_027412592.1, WP_027411815.1, WP_027412744.1, WP_027412223.1, WP_027412481.1, WP_027412482.1, WP_027414336.1, WP_027410921.1, WP_027411431.1, WP_027411141.1, WP_027412905.1, WP_027414111.1